Betaine biosynthesis via choline pathway in Ascoidea rubescens DSM 1968

Class: Amine and polyamine biosynthesis. Proteins placed by automatic annotation (unreviewed entries).

Sub-pathway: betaine aldehyde from choline (monooxygenase route)
Step 1 of 1: choline monooxygenase (EC 1.14.15.7). Genes: ASCRUDRAFT_22743 (A0A1D2V9N2), ASCRUDRAFT_22970 (A0A1D2VNF0), ASCRUDRAFT_73701 (A0A1D2VQS9)
  choline + 2 reduced [2Fe-2S]-[ferredoxin] + O2 + 2 H(+) = betaine aldehyde hydrate + 2 oxidized [2Fe-2S]-[ferredoxin] + H2O [RHEA:17769]
